Purine nucleoside salvage in Maribacter litoralis

Class: Purine metabolism. Proteins placed by automatic annotation (unreviewed entries).

Other members. Genes: punA (MARI151_20208, A0A653PDB7)
